Tetrahydrofolate biosynthesis in Tenebrio molitor

Class: Cofactor biosynthesis. Proteins placed by automatic annotation (unreviewed entries).

Sub-pathway: 5,6,7,8-tetrahydrofolate from 7,8-dihydrofolate
Step 1 of 1: dihydrofolate reductase (EC 1.5.1.3). Genes: GEV33_002767 (A0A8J6LFS3)
  (6S)-5,6,7,8-tetrahydrofolate + NADP(+) = 7,8-dihydrofolate + NADPH + H(+) [RHEA:15009]
